# RNA biosynthesis > DNA-dependent RNA polymerase (Pol) complexes

Organism: Cyanidioschyzon merolae
Source: MapMan bin assignment (Mercator4 X4, Ensembl Plants 39)

RNA biosynthesis > DNA-dependent RNA polymerase (Pol) complexes > Pol I catalytic subunits (2):
CYME_CMK037C, CYME_CMS114C

RNA biosynthesis > DNA-dependent RNA polymerase (Pol) complexes > Pol II catalytic subunits (2):
CYME_CMR224C, CYME_CMH117C

RNA biosynthesis > DNA-dependent RNA polymerase (Pol) complexes > Pol III catalytic subunits (1):
CYME_CMG179C

RNA biosynthesis > DNA-dependent RNA polymerase (Pol) complexes > regulatory subunits (9):
CYME_CMD026C, CYME_CMQ056C, CYME_CMT583C, CYME_CMT451C, CYME_CMG169C, CYME_CMR232C, CYME_CMR197C, CYME_CMH017C, CYME_CMP008C

RNA biosynthesis > DNA-dependent RNA polymerase (Pol) complexes > nuclear import and assembly regulation (1):
CYME_CME085C

Identifier: 15.1
Parent bin: RNA biosynthesis
Child terms with annotated genes: RNA biosynthesis > DNA-dependent RNA polymerase (Pol) complexes > Pol I catalytic subunits (2); RNA biosynthesis > DNA-dependent RNA polymerase (Pol) complexes > Pol II catalytic subunits (2); RNA biosynthesis > DNA-dependent RNA polymerase (Pol) complexes > Pol III catalytic subunits (1); RNA biosynthesis > DNA-dependent RNA polymerase (Pol) complexes > regulatory subunits (9); RNA biosynthesis > DNA-dependent RNA polymerase (Pol) complexes > nuclear import and assembly regulation (1)
